Gluconeogenesis in Sakesphorus luctuosus

Class: Carbohydrate biosynthesis. Proteins placed by automatic annotation (unreviewed entries).

Member: phosphoenolpyruvate carboxykinase (GTP) (EC 4.1.1.32). Genes: Pck1 (SAKLUC_R10659, A0A7K8YK66)
  oxaloacetate + GTP = phosphoenolpyruvate + GDP + CO2 [RHEA:10388]
  L-seryl-[protein] + GTP = O-phospho-L-seryl-[protein] + GDP + H(+) [RHEA:64020]
Member: fructose-bisphosphatase (EC 3.1.3.11). Genes: Fbp2 (SAKLUC_R14620, A0A7K8YWU1), Fbp1 (SAKLUC_R14619, A0A7K8YXM3)
  beta-D-fructose 1,6-bisphosphate + H2O = beta-D-fructose 6-phosphate + phosphate [RHEA:11064]
Member: glucose-6-phosphatase (EC 3.1.3.9). Genes: G6pc (SAKLUC_R02091, A0A7K8YUW4), G6pc2 (SAKLUC_R06015, A0A7K8YZJ2)
  D-glucose 6-phosphate + H2O = D-glucose + phosphate [RHEA:16689]
Member: triose-phosphate isomerase (EC 5.3.1.1); methylglyoxal synthase (EC 4.2.3.3). Genes: Tpi1 (SAKLUC_R04867, A0A7K8YDE1)
  D-glyceraldehyde 3-phosphate = dihydroxyacetone phosphate [RHEA:18585]
  dihydroxyacetone phosphate = methylglyoxal + phosphate [RHEA:17937]
